Organism: Tuwongella immobilis. Proteins placed by automatic annotation (unreviewed entries).

Sub-pathway: AMP from IMP
Step 1 of 2: adenylosuccinate synthase (EC 6.3.4.4). Genes: purA (GMBLW1_43410, A0A6C2YVF6)
  IMP + L-aspartate + GTP = N(6)-(1,2-dicarboxyethyl)-AMP + GDP + phosphate + 2 H(+) [RHEA:15753]

Pathway: AMP biosynthesis via de novo pathway (purine metabolism) in Tuwongella immobilis.
